Propanoate degradation in Streptomyces xinghaiensis

Class: Organic acid metabolism. Proteins placed by automatic annotation (unreviewed entries).

Member: aconitate hydratase (EC 4.2.1.3). Genes: acnA (SFRA_015385, A0A420V350)
  citrate = D-threo-isocitrate [RHEA:10336]
Member: 3-isopropylmalate dehydratase (EC 4.2.1.33). Genes: leuC (SFRA_006330, A0A3R7HLE1)
  (2R,3S)-3-isopropylmalate = (2S)-2-isopropylmalate [RHEA:32287]
